Chloroalkane and chloroalkene degradation in unclassified Butyricimonas (metagenomic species pangenome msp_1340)
Subsystem of Gut microbiome atlas model msp_1340, a genome-scale metabolic model of unclassified Butyricimonas (metagenomic species pangenome msp_1340). It holds 3 reactions.
The model file names no subsystems; reactions are grouped by the subsystem or pathway that their identifiers have in BiGG, VMH, KEGG or MetaCyc, so a group may be only a fragment of its pathway.

1. 1,2-Dichloroethane halidohydrolase, EC 3.8.1.5
   H2O + Dutch liquid <=> H+ + Cl- + 2-Chloroethanol  (cytosol)

2. trans-1,3-Dichloropropene chlorohydrolase, EC 3.8.1.5
   H2O + trans-1,3-Dichloropropene <=> H+ + Cl- + trans-3-Chloro-2-propene-1-ol  (cytosol)

3. cis-1,3-Dichloropropene chlorohydrolase, EC 3.8.1.5
   H2O + cis-1,3-Dichloropropene <=> H+ + Cl- + cis-3-Chloro-2-propene-1-ol  (cytosol)